# Nucleocytoplasmic transport - Lynx rufus (bobcat)
KEGG pathway lruf03013
Organism: Lynx rufus (bobcat) (Eukaryotes > Animals > Mammals > Carnivora)
Genes are placed on KEGG's reference pathway by orthology. The organism may not use every step.
Class: Genetic Information Processing > Translation

[Genes]
SENP2 (124526076): sentrin-specific protease 2 isoform X1 [K03345; EC 3.4.22.68]
NMD3 (124525899): 60S ribosomal export protein NMD3 [K07562]
RAN (124522026): GTP-binding nuclear protein Ran [K07936]
TPR (124510165): nucleoprotein TPR isoform X1 [K09291]
UBE2I (124525515): ubiquitin-conjugating enzyme E2 I [K10577]
124512876: small ubiquitin-related modifier 2-like [K12160]
SUMO2 (124513429): small ubiquitin-related modifier 2 [K12160]
124514026: small ubiquitin-related modifier 2-like [K12160]
SUMO1 (124515681): small ubiquitin-related modifier 1 isoform X1 [K12160]
124519943: small ubiquitin-related modifier 1-like [K12160]
124521019: small ubiquitin-related modifier 2-like isoform X1 [K12160]
124525006: small ubiquitin-related modifier 1-like [K12160]
SUMO3 (124526546): small ubiquitin-related modifier 3 [K12160]
124527229: small ubiquitin-related modifier 2-like [K12160]
124504377: E3 SUMO-protein ligase RanBP2 [K12172; EC 2.3.2.-]
DDX39B (124528275): spliceosome RNA helicase DDX39B [K12812; EC 5.6.2.7]
ACIN1 (124508821): apoptotic chromatin condensation inducer in the nucleus isoform X1 [K12875]
RBM8A (124515033): RNA-binding protein 8A isoform X1 [K12876]
124502455: protein mago nashi homolog isoform X1 [K12877]
MAGOH (124516296): protein mago nashi homolog [K12877]
THOC1 (124517590): THO complex subunit 1 [K12878]
THOC2 (124513899): THO complex subunit 2 isoform X1 [K12879]
THOC3 (124520218): THO complex subunit 3 [K12880]
ALYREF (124522571): THO complex subunit 4 [K12881]
NCBP1 (124502120): nuclear cap-binding protein subunit 1 isoform X1 [K12882]
NCBP2L (124514003): LOW QUALITY PROTEIN: nuclear cap-binding protein subunit 2-like [K12883]
NCBP2 (124525923): nuclear cap-binding protein subunit 2 isoform X1 [K12883]
EIF4A3 (124522536): eukaryotic initiation factor 4A-III [K13025; EC 5.6.2.7]
PNN (124508923): pinin [K13114]
SNUPN (124508388): snurportin-1 [K13151]
SRRM1 (124514880): serine\/arginine repetitive matrix protein 1 isoform X1 [K13171]
THOC5 (124518328): THO complex subunit 5 homolog [K13174]
THOC6 (124517789): THO complex subunit 6 homolog [K13175]
THOC7 (124524171): THO complex subunit 7 homolog [K13176]
SEC13 (124523767): protein SEC13 homolog [K14004]
NXF1 (124504759): nuclear RNA export factor 1 [K14284]
124509139: nuclear RNA export factor 2-like [K14284]
124509143: nuclear RNA export factor 2-like [K14284]
124509298: LOW QUALITY PROTEIN: nuclear RNA export factor 3-like [K14284]
NXF3 (124509299): LOW QUALITY PROTEIN: nuclear RNA export factor 3-like [K14284]
NXT1 (124504239): NTF2-related export protein 1 [K14285]
NXT2 (124513972): NTF2-related export protein 2 isoform X1 [K14285]
XPOT (124501596): exportin-T [K14288]
XPO5 (124528589): exportin-5 [K14289]
XPO1 (124503404): exportin-1 [K14290]
PHAX (124515277): phosphorylated adapter RNA export protein [K14291]
KPNB1 (124513299): importin subunit beta-1 [K14293]
PYM1 (124502321): partner of Y14 and mago [K14294]
NUP50 (124501177): nuclear pore complex protein Nup50 [K14295]
NUP153 (124529273): nuclear pore complex protein Nup153 [K14296]
NUP98 (124505252): nuclear pore complex protein Nup98-Nup96 isoform X1 [K14297]
RAE1 (124503613): mRNA export factor [K14298]
SEH1L (124519846): nucleoporin SEH1 [K14299]
NUP133 (124518676): nuclear pore complex protein Nup133 [K14300]
NUP107 (124501628): nuclear pore complex protein Nup107 isoform X1 [K14301]
NUP37 (124502212): nucleoporin Nup37 [K14302]
NUP160 (124504660): nuclear pore complex protein Nup160 [K14303]
NUP85 (124513425): nuclear pore complex protein Nup85 isoform X1 [K14304]
NUP43 (124528538): nucleoporin Nup43 [K14305]
NUP58 (124511070): nucleoporin p58/p45 [K14307]
NUP54 (124520711): nuclear pore complex protein Nup54 [K14308]
NUP93 (124511329): nuclear pore complex protein Nup93 [K14309]
NUP205 (124524121): nuclear pore complex protein Nup205 [K14310]
NUP188 (124504945): nuclear pore complex protein Nup188 [K14311]
NUP155 (124522119): nuclear pore complex protein Nup155 [K14312]
NUP35 (124515036): nuclear pore complex protein Nup53 [K14313]
NDC1 (124515628): nucleoporin NDC1 [K14315]
POM121C (124519149): nuclear pore complex protein Nup121 [K14316]
NUP214 (124525658): nuclear pore complex protein Nup214 [K14317]
NUP88 (124519518): nuclear pore complex protein Nup88 [K14318]
RANGAP1 (124501646): Ran GTPase-activating protein 1 [K14319]
AAAS (124501440): aladin [K14320]
NUP42 (124524806): nucleoporin-like protein 2 [K14321]
CASC3 (124513340): protein CASC3 [K14323]
SAP18 (124510913): histone deacetylase complex subunit SAP18 [K14324]
RNPS1 (124525591): RNA-binding protein with serine-rich domain 1 [K14325]
UPF1 (124523044): regulator of nonsense transcripts 1 [K14326; EC 5.6.2.5, 5.6.2.3]
UPF2 (124501195): regulator of nonsense transcripts 2 [K14327]
UPF3A (124514056): regulator of nonsense transcripts 3A-like isoform X1 [K14328]
KPNA6 (124514744): importin subunit alpha-7 [K15042]
KPNA5 (124529005): importin subunit alpha-6 [K15042]
KPNA2 (124513514): importin subunit alpha-1 [K15043]
KPNA7 (124519097): importin subunit alpha-8-like [K15043]
124526315: importin subunit alpha-1 [K15043]
TNPO3 (124525095): transportin-3 [K15436]
CSE1L (124504273): exportin-2 [K18423]
XPO7 (124521339): exportin-7 [K18460]
GLE1 (124504764): nucleoporin GLE1 [K18723]
TNPO2 (124523986): transportin-2 [K18727]
TNPO1 (124518047): transportin-1 [K18752]
IPO8 (124501563): importin-8 [K18755]
IPO4 (124508849): importin-4 [K20221]
IPO5 (124513318): importin-5 [K20222]
IPO7 (124505056): importin-7 [K20223]
IPO9 (124510027): importin-9 [K20224]
TMEM33 (124520110): transmembrane protein 33 isoform X1 [K20724]
KPNA1 (124525895): importin subunit alpha-5 isoform X1 [K23940]
AHCTF1 (124510285): protein ELYS [K25129]
IPO11 (124517624): importin-11 [K25201]
XPO4 (124510862): exportin-4 [K25203]
XPO6 (124517817): exportin-6 [K25204]
